Pathway: Carbon fixation in photosynthetic organisms - Afipia carboxydohydrogena
KEGG pathway pcax00710
Organism: Afipia carboxydohydrogena (Prokaryotes > Bacteria > Alphaproteobacteria > Afipia)
Derived from the reference map by orthology, which does not show that the pathway is active here.
Class: Metabolism > Energy metabolism

Reductive pentose phosphate cycle (Calvin cycle) (module M00165, complete in this genome):
1. CO2 + D-Ribulose 1,5-bisphosphate => 3-Phospho-D-glycerate. D-Ribulose 1,5-bisphosphate + CO2 + H2O <=> 2 3-Phospho-D-glycerate (R00024, EC 4.1.1.39). Catalysed by ribulose-bisphosphate carboxylase large chain: AFIC_002628; ribulose-bisphosphate carboxylase small chain: AFIC_002627.
2. 3-Phospho-D-glycerate => 3-Phospho-D-glyceroyl phosphate. ATP + 3-Phospho-D-glycerate <=> ADP + 3-Phospho-D-glyceroyl phosphate (R01512, EC 2.7.2.3). Catalysed by phosphoglycerate kinase: AFIC_002630, AFIC_002837.
3. 3-Phospho-D-glyceroyl phosphate => D-Glyceraldehyde 3-phosphate. D-Glyceraldehyde 3-phosphate + Orthophosphate + NAD+ <=> 3-Phospho-D-glyceroyl phosphate + NADH + H+ (R01061, EC 1.2.1.12). Catalysed by glyceraldehyde 3-phosphate dehydrogenase (phosphorylating): gap (AFIC_002631), gap (AFIC_002836).
4. D-Glyceraldehyde 3-phosphate <=> Glycerone phosphate (R01015, EC 5.3.1.1). Catalysed by triosephosphate isomerase (TIM): tpiA (AFIC_001607).
5. D-Glyceraldehyde 3-phosphate + Glycerone phosphate => D-Fructose 1,6-bisphosphate. D-Fructose 1,6-bisphosphate <=> Glycerone phosphate + D-Glyceraldehyde 3-phosphate (R01068, EC 4.1.2.13). Catalysed by fructose-bisphosphate aldolase, class I: AFIC_002838; fructose-bisphosphate aldolase, class II: fba (AFIC_002629).
6. D-Fructose 1,6-bisphosphate => D-Fructose 6-phosphate. D-Fructose 1,6-bisphosphate + H2O <=> D-Fructose 6-phosphate + Orthophosphate (R00762, EC 3.1.3.11). Catalysed by fructose-1,6-bisphosphatase I: AFIC_002634; fructose-1,6-bisphosphatase II / sedoheptulose-1,7-bisphosphatase: glpX (AFIC_001811).
7. D-Fructose 6-phosphate + D-Glyceraldehyde 3-phosphate <=> D-Erythrose 4-phosphate + D-Xylulose 5-phosphate (R01067, EC 2.2.1.1). Catalysed by transketolase: tkt (AFIC_000814), tkt (AFIC_002632), tkt (AFIC_002835).
8. D-Erythrose 4-phosphate + Glycerone phosphate => Sedoheptulose 1,7-bisphosphate. Sedoheptulose 1,7-bisphosphate <=> Glycerone phosphate + D-Erythrose 4-phosphate (R01829, EC 4.1.2.13). Catalysed by fructose-bisphosphate aldolase, class I: AFIC_002838; fructose-bisphosphate aldolase, class II: fba.
9. From the product of step 7: D-Erythrose 4-phosphate + D-Fructose 6-phosphate => Sedoheptulose 7-phosphate + D-Glyceraldehyde 3-phosphate. Sedoheptulose 7-phosphate + D-Glyceraldehyde 3-phosphate <=> D-Erythrose 4-phosphate + D-Fructose 6-phosphate (R08575, EC 2.2.1.2). Catalysed by transaldolase / glucose-6-phosphate isomerase: AFIC_000813.
10. From the product of step 8: Sedoheptulose 1,7-bisphosphate => Sedoheptulose 7-phosphate. Sedoheptulose 1,7-bisphosphate + H2O <=> Sedoheptulose 7-phosphate + Orthophosphate (R01845, EC 3.1.3.11, 3.1.3.37). Catalysed by fructose-1,6-bisphosphatase II / sedoheptulose-1,7-bisphosphatase: glpX.
11. Sedoheptulose 7-phosphate + D-Glyceraldehyde 3-phosphate <=> D-Ribose 5-phosphate + D-Xylulose 5-phosphate (R01641, EC 2.2.1.1). Catalysed by transketolase: tkt.
12. D-Ribose 5-phosphate <=> D-Ribulose 5-phosphate (R01056, EC 5.3.1.6). Catalysed by ribose 5-phosphate isomerase A: rpiA (AFIC_002006).
13. From the product of step 11: D-Xylulose 5-phosphate => D-Ribulose 5-phosphate. D-Ribulose 5-phosphate <=> D-Xylulose 5-phosphate (R01529, EC 5.1.3.1). Catalysed by ribulose-phosphate 3-epimerase: rpe (AFIC_001201), rpe (AFIC_002625).
14. D-Ribulose 5-phosphate => D-Ribulose 1,5-bisphosphate. ATP + D-Ribulose 5-phosphate <=> ADP + D-Ribulose 1,5-bisphosphate (R01523, EC 2.7.1.19). Catalysed by phosphoribulokinase: AFIC_002633.

CAM (Crassulacean acid metabolism), dark (module M00168, complete in this genome):
1. Phosphoenolpyruvate + CO2 => Oxaloacetate. Orthophosphate + Oxaloacetate <=> H2O + Phosphoenolpyruvate + CO2 (R00345, EC 4.1.1.31). Catalysed by phosphoenolpyruvate carboxylase: ppc (AFIC_001052).
2. Oxaloacetate => (S)-Malate. (S)-Malate + NAD+ <=> Oxaloacetate + NADH + H+ (R00342, EC 1.1.1.37). Catalysed by malate dehydrogenase: mdh (AFIC_003066).

CAM (Crassulacean acid metabolism), light (module M00169, complete in this genome):
1. (S)-Malate <=> Pyruvate + CO2. (S)-Malate + NADP+ <=> Pyruvate + CO2 + NADPH + H+ (R00216, EC 1.1.1.40). Catalysed by malate dehydrogenase (oxaloacetate-decarboxylating)(NADP+): AFIC_001879.
2. Pyruvate => Phosphoenolpyruvate. ATP + Pyruvate + Orthophosphate <=> AMP + Phosphoenolpyruvate + Diphosphate (R00206, EC 2.7.9.1). Catalysed by pyruvate, orthophosphate dikinase: ppdK (AFIC_002347).

Further reactions:
Oxaloacetate => Phosphoenolpyruvate. ATP + Oxaloacetate <=> ADP + Phosphoenolpyruvate + CO2 (R00341, EC 4.1.1.49). Catalysed by phosphoenolpyruvate carboxykinase (ATP): AFIC_000518.

Modules complete in this genome:
CAM (Crassulacean acid metabolism), dark (M00168)
Reductive pentose phosphate cycle (Calvin cycle) (M00165)
CAM (Crassulacean acid metabolism), light (M00169)
